Protein homeostasis > ubiquitin-proteasome system > ubiquitin-fold protein conjugation > ubiquitin conjugation (ubiquitylation) > ubiquitin-ligase E3 activities > RING-domain E3 ligase activities > RING-HC-class E3 ligase
Punica granatum, MapMan bin assignment (PLAZA 5.0)

Identifier: 19.2.2.1.4.3.2
Parent bin: Protein homeostasis > ubiquitin-proteasome system > ubiquitin-fold protein conjugation > ubiquitin conjugation (ubiquitylation) > ubiquitin-ligase E3 activities > RING-domain E3 ligase activities

Genes assigned to this bin (33):
- PGR142G2201
- PGR119G0058
- PGR142G0980
- PGR044G1023
- PGR119G0936
- PGR042G2752
- PGR102G0197
- PGR119G0935
- PGR044G0647
- PGR102G1403
- PGR083G2040
- PGR004G2023
- PGR004G0963
- PGR044G1558
- PGR004G0207
- PGR031G0085
- PGR119G0839
- PGR119G1300
- PGR119G1715
- PGR004G1996
- PGR031G1985
- PGR042G0032
- PGR083G0790
- PGR004G2646
- PGR042G3404
- PGR102G1238
- PGR004G0908
- PGR004G2863
- PGR004G2248
- PGR119G2025
- PGR004G2720
- PGR142G2183
- PGR102G2911
